A KEGG organism pathway
Organism: Mycolicibacterium smegmatis MC2 155 (Prokaryotes > Bacteria > Actinomycetota > Mycolicibacterium)
Derived from the reference map by orthology, which does not show that the pathway is active here.

## Reaction sequence 1
Step 1: L-Serine + L-Homocysteine => L-Cystathionine. L-Serine + L-Homocysteine <=> L-Cystathionine + H2O (R01290, EC 4.2.1.22). Catalysed by cystathionine beta-synthase: LJ00_26060.
Step 2: L-Cystathionine => L-Cysteine. L-Cystathionine + H2O <=> L-Cysteine + Ammonia + 2-Oxobutanoate (R01001, EC 4.4.1.1). Catalysed by cystathionine gamma-lyase: LJ00_11905.

## Reaction sequence 2 (genes listed for only part of it)
Step 1: L-Methionine => S-Adenosyl-L-methionine. Orthophosphate + Diphosphate + S-Adenosyl-L-methionine <=> ATP + L-Methionine + H2O (R00177, EC 2.5.1.6). Catalysed by S-adenosylmethionine synthetase: LJ00_15200.
Step 2: S-Adenosyl-L-methionine => S-Adenosyl-L-homocysteine. Reaction R04858. No gene is listed for this step.
Step 3: S-Adenosyl-L-homocysteine => L-Homocysteine. S-Adenosyl-L-homocysteine + H2O <=> Adenosine + L-Homocysteine (R00192, EC 3.13.2.1). Catalysed by adenosylhomocysteinase: LJ00_09190.
Step 4: L-Serine + L-Homocysteine => L-Cystathionine. Reaction R01290 (LJ00_26060), as in step 1 of reaction sequence 1.

## Reaction sequence 3 (genes listed for only part of it)
Step 1: Tetrahydrofolate <=> 5,10-Methylenetetrahydrofolate. 5,10-Methylenetetrahydrofolate + Glycine + H2O <=> Tetrahydrofolate + L-Serine (R00945, EC 2.1.2.1). Catalysed by glycine hydroxymethyltransferase: LJ00_25960.
Step 2: 5,10-Methylenetetrahydrofolate <=> 5,10-Methenyltetrahydrofolate. 5,10-Methylenetetrahydrofolate + NADP+ <=> 5,10-Methenyltetrahydrofolate + NADPH (R01220, EC 1.5.1.5). Catalysed by methylenetetrahydrofolate dehydrogenase (NADP+) / methenyltetrahydrofolate cyclohydrolase: LJ00_08220.
Step 3: 5,10-Methenyltetrahydrofolate <=> 10-Formyltetrahydrofolate. 5,10-Methenyltetrahydrofolate + H2O <=> 10-Formyltetrahydrofolate + H+ (R01655, EC 3.5.4.9). Catalysed by methylenetetrahydrofolate dehydrogenase (NADP+) / methenyltetrahydrofolate cyclohydrolase: LJ00_08220.
Step 4: 10-Formyltetrahydrofolate <=> Tetrahydrofolate. Reaction R00943. No gene is listed for this step.

## Further reactions
* Betaine aldehyde => Betaine. Betaine aldehyde + NAD+ + H2O <=> Betaine + NADH + 2 H+ (R02565, EC 1.2.1.8). Catalysed by betaine-aldehyde dehydrogenase: LJ00_08320.
* Betaine aldehyde => Betaine. Betaine aldehyde + NADP+ + H2O <=> Betaine + NADPH + 2 H+ (R02566, EC 1.2.1.8). Catalysed by betaine-aldehyde dehydrogenase: LJ00_08320.
* 5-Methyltetrahydrofolate <=> Tetrahydrofolate. 5-Methyltetrahydrofolate + L-Homocysteine <=> Tetrahydrofolate + L-Methionine (R00946, EC 2.1.1.13). Catalysed by 5-methyltetrahydrofolate--homocysteine methyltransferase: LJ00_20750.
* Tetrahydrofolate <=> 5,10-Methylenetetrahydrofolate. [Protein]-S8-aminomethyldihydrolipoyllysine + Tetrahydrofolate <=> Dihydrolipoylprotein + 5,10-Methylenetetrahydrofolate + Ammonia (R04125, EC 2.1.2.10). Catalysed by glycine cleavage system T protein (aminomethyltransferase): LJ00_21205.
* 5,10-Methylenetetrahydrofolate <=> Dihydrofolate. dUMP + 5,10-Methylenetetrahydrofolate <=> Dihydrofolate + dTMP (R02101, EC 2.1.1.45). Catalysed by thymidylate synthase: LJ00_13290.
* Dihydrofolate <=> Tetrahydrofolate. Tetrahydrofolate + NAD+ <=> Dihydrofolate + NADH + H+ (R00936, EC 1.5.1.3). Catalysed by dihydrofolate reductase: LJ00_13295.
* Dihydrofolate <=> Tetrahydrofolate. Tetrahydrofolate + NADP+ <=> Dihydrofolate + NADPH + H+ (R00939, EC 1.5.1.3). Catalysed by dihydrofolate reductase: LJ00_13295.
* 5,10-Methylenetetrahydrofolate <=> Tetrahydrofolate. 5,10-Methylenetetrahydrofolate + dUMP + NADPH + H+ <=> Tetrahydrofolate + dTMP + NADP+ (R06613, EC 2.1.1.148). Catalysed by thymidylate synthase (FAD): thyX (LJ00_13350).
* 5,10-Methenyltetrahydrofolate => Folinic acid. Folinic acid <=> 5,10-Methenyltetrahydrofolate + H2O (R02300, EC 2.1.2.10). Catalysed by glycine cleavage system T protein (aminomethyltransferase): LJ00_21205.
* Folinic acid => 5,10-Methenyltetrahydrofolate. ATP + Folinic acid + H+ <=> ADP + Orthophosphate + 5,10-Methenyltetrahydrofolate (R02301, EC 6.3.3.2). Catalysed by 5-formyltetrahydrofolate cyclo-ligase: LJ00_27045.
* 5,10-Methenyltetrahydrofolate => Tetrahydrofolate. 5'-Phosphoribosylglycinamide + 5,10-Methenyltetrahydrofolate + H2O <=> 5'-Phosphoribosyl-N-formylglycinamide + Tetrahydrofolate (R04326, EC 2.1.2.2). Catalysed by phosphoribosylglycinamide formyltransferase 1: LJ00_27270.
* 10-Formyltetrahydrofolate => Tetrahydrofolate. 10-Formyltetrahydrofolate + H2O <=> Formate + Tetrahydrofolate (R00944, EC 3.5.1.10). Catalysed by formyltetrahydrofolate deformylase: LJ00_10955.
* 10-Formyltetrahydrofolate <=> Tetrahydrofolate. 10-Formyltetrahydrofolate + 5'-Phosphoribosylglycinamide <=> Tetrahydrofolate + 5'-Phosphoribosyl-N-formylglycinamide (R04325, EC 2.1.2.2). Catalysed by phosphoribosylglycinamide formyltransferase 1: LJ00_27270.
* 10-Formyltetrahydrofolate <=> Tetrahydrofolate. 10-Formyltetrahydrofolate + 1-(5'-Phosphoribosyl)-5-amino-4-imidazolecarboxamide <=> Tetrahydrofolate + 1-(5'-Phosphoribosyl)-5-formamido-4-imidazolecarboxamide (R04560, EC 2.1.2.3). Catalysed by phosphoribosylaminoimidazolecarboxamide formyltransferase / IMP cyclohydrolase: purH (LJ00_27265).
* Folate => Tetrahydrofolate. Tetrahydrofolate + 2 NAD+ <=> Folate + 2 NADH + 2 H+ (R00937, EC 1.5.1.3). Catalysed by dihydrofolate reductase: LJ00_13295.
* Folate => Tetrahydrofolate. Tetrahydrofolate + 2 NADP+ <=> Folate + 2 NADPH + 2 H+ (R00940, EC 1.5.1.3). Catalysed by dihydrofolate reductase: LJ00_13295.
* Folate <=> Dihydrofolate. Dihydrofolate + NAD+ <=> Folate + NADH + H+ (R02235, EC 1.5.1.3). Catalysed by dihydrofolate reductase: LJ00_13295.
* Folate <=> Dihydrofolate. Dihydrofolate + NADP+ <=> Folate + NADPH + H+ (R02236, EC 1.5.1.3). Catalysed by dihydrofolate reductase: LJ00_13295.

## Other genes on the map
* LJ00_18110: glycine dehydrogenase [K00281; EC 1.4.4.2]
* LJ00_04490: dihydrolipoyl dehydrogenase [K00382; EC 1.8.1.4]
* LJ00_18140: glycine cleavage system protein H [K02437]

This pathway is One carbon pool by folate - Mycolicibacterium smegmatis MC2 155.
KEGG pathway msb00670
Class: Metabolism > Metabolism of cofactors and vitamins

## Modules complete in this genome
* Tetrahydrofolate biosynthesis, GTP => THF (M00126)
* Cysteine biosynthesis, homocysteine + serine => cysteine (M00338)
* Glycine cleavage system (M00621)
